Valine, leucine, and isoleucine metabolism in Xanthomonas phaseoli pv. manihotis str. CIO151
Subsystem of Xam_rpfCGH_CSM_workspace (davidoctaviobotero/Xpm_metabolic_model), a genome-scale metabolic model of Xanthomonas phaseoli pv. manihotis str. CIO151. It holds 7 reactions and 8 genes.
The model file names no subsystems; reactions are grouped by the subsystem or pathway that their identifiers have in BiGG, VMH, KEGG or MetaCyc, so a group may be only a fragment of its pathway.

- CoA + 2-Methyl-3-acetoacetyl-CoA ⇌ Acetyl-CoA + Propanoyl-CoA in the cytosol. Acetyl-CoA C-acyltransferase (EC 2.3.1.16, 2.3.1.9), encoded by 1185660.4.peg.193 or 1185660.4.peg.1581 or 1185660.4.peg.2235.
- 3-Methyl-2-oxobutanoate + H2O + Acetyl-CoA → H+ + CoA + 3-Carboxy-3-hydroxy-4-methylpentanoate in the cytosol. 2-isopropylmalate synthase (EC 2.3.3.13), encoded by 1185660.4.peg.3284.
- FADH2 + 3-Methylbut-2-enoyl-CoA → H+ + FAD + Isovaleryl-CoA in the cytosol. Isovaleryl-coa dehydrogenase (EC 1.3.8.4, 1.3.8.7, 1.3.99.10), encoded by 1185660.4.peg.256.
- (R)-2,3-Dihydroxy-3-methylbutanoate → 3-Methyl-2-oxobutanoate + H2O in the cytosol. Dihydroxy-acid dehydratase (2,3-dihydroxy-3-methylbutanoate) (EC 4.2.1.9), encoded by 1185660.4.peg.392.
- Pyruvate + L-Valine ⇌ 3-Methyl-2-oxobutanoate + L-Alanine in the cytosol. Valine-pyruvate aminotransferase (EC 2.6.1.66), encoded by 1185660.4.peg.1905.
- H+ + NADH + 3-Carboxy-4-methyl-2-oxopentanoate ⇌ NAD+ + 3-Carboxy-2-hydroxy-4-methylpentanoate in the cytosol. 3-isopropylmalate dehydrogenase (EC 1.1.1.85), encoded by 1185660.4.peg.3285 or 1185660.4.peg.3285.
- H+ + 3-Carboxy-4-methyl-2-oxopentanoate → CO2 + 4-Methyl-2-oxopentanoate in the cytosol. 2-Oxo-4-methyl-3-carboxypentanoate decarboxylation (EC 1.1.1.85), encoded by 1185660.4.peg.3285.

Genes: 1185660.4.peg.193, 1185660.4.peg.1581, 1185660.4.peg.2235, 1185660.4.peg.256, 1185660.4.peg.392, 1185660.4.peg.3285, 1185660.4.peg.3284, 1185660.4.peg.1905